LPS core biosynthesis in Heliomicrobium gestii

Class: Bacterial outer membrane biogenesis. Proteins placed by automatic annotation (unreviewed entries).

Member: D-glycero-beta-D-manno-heptose-7-phosphate kinase (EC 2.7.1.167); D-glycero-beta-D-manno-heptose 1-phosphate adenylyltransferase (EC 2.7.7.70). Genes: rfaE1 (GTO89_08220, A0A845LEG5)
  D-glycero-beta-D-manno-heptose 7-phosphate + ATP = D-glycero-beta-D-manno-heptose 1,7-bisphosphate + ADP + H(+) [RHEA:27473]
  D-glycero-beta-D-manno-heptose 1-phosphate + ATP + H(+) = ADP-D-glycero-beta-D-manno-heptose + diphosphate [RHEA:27465]
